# Basal transcription factors - Candidatus Nitrosopumilus sediminis
KEGG pathway nir03022
Organism: Candidatus Nitrosopumilus sediminis (Prokaryotes > Archaea > Nitrososphaerota > Nitrosopumilus)
The steps and any description are KEGG's general ones. This genome's genes are matched to them by orthology.
Class: Genetic Information Processing > Transcription

## Genes
* NSED_05505: transcription factor TFIIB cyclin-related protein [K03124]
* NSED_05650: transcription factor TFIIB cyclin-related protein [K03124]
* NSED_05695: transcription factor TFIIB cyclin-related protein [K03124]
* NSED_06570: transcription factor TFIIB cyclin-related protein [K03124]
* NSED_07335: transcription factor TFIIB cyclin-related protein [K03124]
* NSED_09705: transcription factor TFIIB cyclin-related protein [K03124]
* NSED_09740: transcription factor TFIIB cyclin-related protein [K03124]
* NSED_03215: transcription factor TFIIB cyclin-related protein [K03124]
* NSED_02600: zinc finger TFIIB-type domain-containing protein [K03124]
* NSED_02885: transcription factor TFIIB cyclin-related protein [K03124]
* NSED_06565: 2-alkenal reductase [K03120]
* NSED_08350: TATA-box binding family protein [K03120]
* NSED_03130: 2-alkenal reductase [K03120]
* NSED_08700: transcription factor TFIIE subunit alpha [K03136]
